Organism: Raphanus raphanistrum
Source: PlantRegMap (part 2 of 3)
Method: promoter scan with the factor's binding motif, no further support

Genes with the motif in their promoter, continued:
RrC20029_p2, RrC2002_p2, RrC2002_p4, RrC20030_p1, RrC2003_p3, RrC2003_p6, RrC2004_p2, RrC2008_p7, RrC20098_p1, RrC20103_p2, RrC20109_p2, RrC2010_p2, RrC20115_p2, RrC2011_p2, RrC20139_p1, RrC2013_p3, RrC2013_p4, RrC2016_p1, RrC2017_p1, RrC20184_p1, RrC2018_p3, RrC2021_p3, RrC2021_p4, RrC20222_p2, RrC20234_p1,
RrC20235_p1, RrC20243_p1, RrC20249_p1, RrC2024_p1, RrC2024_p3, RrC2024_p4, RrC20250_p1, RrC20262_p1, RrC2028_p2, RrC202_p1, RrC202_p4, RrC2030_p5, RrC2030_p6, RrC20317_p1, RrC2031_p1, RrC2031_p2, RrC20326_p1, RrC20347_p1, RrC2034_p2, RrC20364_p1, RrC2036_p2, RrC20376_p1, RrC203_p3, RrC20413_p1, RrC20417_p1,
RrC2041_p7, RrC2045_p4, RrC2046_p1, RrC2047_p2, RrC2047_p5, RrC20498_p1, RrC20502_p1, RrC20507_p1, RrC2052_p2, RrC20531_p1, RrC20537_p1, RrC2053_p1, RrC2055_p7, RrC20577_p1, RrC20579_p1, RrC20585_p1, RrC2058_p1, RrC2058_p3, RrC205_p1, RrC205_p10, RrC20619_p1, RrC2061_p2, RrC20627_p1, RrC2063_p1, RrC2064_p4,
RrC20661_p1, RrC2068_p3, RrC2068_p4, RrC20701_p1, RrC20718_p1, RrC20718_p2, RrC20729_p1, RrC20741_p1, RrC20745_p1, RrC2075_p3, RrC2075_p5, RrC2076_p2, RrC2077_p1, RrC20804_p1, RrC20813_p1, RrC2083_p2, RrC2083_p3, RrC20854_p1, RrC2085_p1, RrC20866_p1, RrC2086_p3, RrC2087_p2, RrC2088_p1, RrC20897_p1, RrC208_p5,
RrC20908_p1, RrC2090_p1, RrC2090_p4, RrC2090_p5, RrC2092_p5, RrC20939_p1, RrC2093_p1, RrC2093_p3, RrC2093_p4, RrC2095_p1, RrC2095_p5, RrC2096_p3, RrC2096_p4, RrC2097_p2, RrC2098_p1, RrC2098_p3, RrC209_p5, RrC209_p6, RrC209_p7, RrC20_p14, RrC20_p6, RrC2100_p1, RrC2100_p4, RrC2102_p3, RrC2102_p4,
RrC2104_p4, RrC2105_p2, RrC21076_p1, RrC2108_p2, RrC2108_p4, RrC2108_p5, RrC2108_p6, RrC2108_p7, RrC210_p12, RrC210_p7, RrC210_p8, RrC210_p9, RrC2110_p3, RrC21122_p1, RrC2112_p5, RrC2115_p1, RrC2115_p2, RrC2115_p4, RrC2116_p2, RrC2117_p2, RrC2117_p3, RrC21195_p1, RrC2121_p2, RrC21220_p1, RrC21224_p2,
RrC2123_p1, RrC2123_p2, RrC2124_p2, RrC2124_p3, RrC21254_p1, RrC21256_p2, RrC2125_p1, RrC2125_p4, RrC2125_p5, RrC21263_p1, RrC2126_p3, RrC2126_p6, RrC21272_p1, RrC21279_p1, RrC21295_p1, RrC2129_p3, RrC21301_p2, RrC21317_p1, RrC21319_p1, RrC2131_p1, RrC2131_p2, RrC2132_p4, RrC2133_p1, RrC21342_p1, RrC21376_p1,
RrC2137_p2, RrC2137_p4, RrC2137_p5, RrC21383_p1, RrC213_p3, RrC213_p8, RrC213_p9, RrC2140_p2, RrC2140_p5, RrC21414_p1, RrC21419_p1, RrC2141_p3, RrC2142_p2, RrC21447_p1, RrC2144_p1, RrC2144_p2, RrC21450_p1, RrC21465_p1, RrC2146_p4, RrC2146_p5, RrC21476_p1, RrC2148_p2, RrC2148_p4, RrC2149_p1, RrC214_p5,
RrC214_p6, RrC21502_p1, RrC2150_p1, RrC21537_p1, RrC21540_p1, RrC21540_p2, RrC2155_p1, RrC21561_p1, RrC21561_p2, RrC21563_p1, RrC21564_p2, RrC21565_p1, RrC21578_p1, RrC2157_p3, RrC21582_p1, RrC215_p1, RrC21605_p1, RrC21618_p1, RrC2161_p2, RrC2163_p1, RrC21645_p1, RrC21647_p1, RrC2167_p1, RrC21688_p1, RrC21704_p1,
RrC21704_p2, RrC2172_p3, RrC21746_p1, RrC2174_p2, RrC21753_p1, RrC21754_p1, RrC21760_p1, RrC21781_p1, RrC21783_p1, RrC21801_p1, RrC21826_p1, RrC2183_p1, RrC2184_p1, RrC21883_p1, RrC2188_p3, RrC21894_p1, RrC21897_p1, RrC2189_p4, RrC218_p4, RrC2190_p4, RrC2193_p2, RrC21948_p1, RrC2196_p2, RrC21973_p1, RrC21986_p1,
RrC2199_p1, RrC22006_p1, RrC22009_p1, RrC22041_p1, RrC2204_p2, RrC2205_p5, RrC22060_p2, RrC22067_p1, RrC22069_p1, RrC2206_p1, RrC2206_p2, RrC220_p7, RrC2210_p3, RrC22120_p1, RrC22126_p1, RrC2212_p3, RrC2213_p2, RrC22150_p1, RrC22151_p1, RrC2215_p2, RrC2215_p3, RrC2218_p3, RrC22202_p1, RrC2220_p1, RrC22251_p1,
RrC22257_p1, RrC22263_p1, RrC2227_p1, RrC22289_p2, RrC2228_p1, RrC2228_p2, RrC2231_p3, RrC2233_p3, RrC2234_p3, RrC2234_p4, RrC2234_p6, RrC22350_p1, RrC22355_p1, RrC2236_p1, RrC2236_p2, RrC2237_p1, RrC2237_p4, RrC22380_p1, RrC22393_p1, RrC223_p1, RrC2240_p3, RrC22411_p1, RrC2243_p3, RrC2244_p2, RrC22458_p1,
RrC2245_p1, RrC2248_p2, RrC2249_p3, RrC22509_p1, RrC22514_p1, RrC2254_p4, RrC2254_p5, RrC22568_p1, RrC2257_p2, RrC2257_p4, RrC2259_p1, RrC2259_p2, RrC2259_p5, RrC225_p8, RrC2260_p3, RrC2260_p4, RrC22614_p1, RrC22629_p1, RrC2266_p1, RrC22675_p2, RrC2267_p4, RrC2269_p2, RrC2270_p1, RrC2272_p1, RrC22785_p1,
RrC2279_p4, RrC227_p3, RrC2281_p2, RrC2281_p3, RrC2282_p4, RrC2283_p3, RrC22846_p1, RrC2287_p1, RrC2287_p3, RrC2287_p4, RrC2288_p2, RrC228_p10, RrC228_p6, RrC22908_p1, RrC2290_p3, RrC22912_p1, RrC2291_p2, RrC22923_p1, RrC2292_p3, RrC2292_p6, RrC2293_p3, RrC2294_p1, RrC2295_p3, RrC2296_p1, RrC22989_p1,
RrC2298_p1, RrC2298_p2, RrC2299_p1, RrC229_p1, RrC229_p5, RrC22_p2, RrC2300_p4, RrC2301_p3, RrC2304_p1, RrC2305_p1, RrC23066_p1, RrC2306_p1, RrC23075_p1, RrC2307_p1, RrC2307_p2, RrC23081_p1, RrC23087_p1, RrC230_p1, RrC23100_p1, RrC23107_p1, RrC23120_p1, RrC2313_p4, RrC23141_p1, RrC2315_p7, RrC23189_p1,
RrC231_p7, RrC23203_p1, RrC2321_p3, RrC23220_p1, RrC2325_p2, RrC23267_p1, RrC2328_p1, RrC2332_p1, RrC2332_p3, RrC2332_p4, RrC2334_p3, RrC23351_p1, RrC2335_p3, RrC23368_p1, RrC23392_p1, RrC2339_p5, RrC233_p10, RrC233_p2, RrC233_p4, RrC233_p5, RrC2341_p2, RrC2344_p4, RrC23459_p2, RrC2346_p6, RrC2350_p3,
RrC23516_p1, RrC2353_p2, RrC23550_p1, RrC23553_p1, RrC23567_p1, RrC2356_p2, RrC23589_p1, RrC23595_p1, RrC235_p2, RrC23600_p1, RrC23610_p1, RrC2363_p6, RrC23642_p1, RrC2364_p1, RrC2364_p2, RrC2364_p3, RrC23650_p1, RrC2365_p2, RrC23680_p1, RrC2368_p1, RrC2369_p2, RrC2369_p3, RrC2371_p2, RrC2372_p3, RrC2373_p3,
RrC2373_p5, RrC23747_p1, RrC23748_p1, RrC23761_p1, RrC23764_p1, RrC2376_p2, RrC23776_p1, RrC2377_p2, RrC2378_p1, RrC2378_p4, RrC23797_p2, RrC23799_p1, RrC237_p4, RrC2381_p2, RrC23820_p1, RrC2383_p2, RrC23848_p1, RrC23855_p1, RrC2385_p3, RrC23863_p1, RrC23889_p1, RrC2389_p1, RrC238_p1, RrC23904_p1, RrC23906_p1,
RrC2390_p4, RrC23925_p1, RrC2393_p3, RrC2393_p5, RrC23940_p1, RrC2395_p4, RrC23969_p1, RrC2396_p2, RrC2397_p4, RrC23_p11, RrC23_p13, RrC23_p14, RrC23_p4, RrC2400_p5, RrC24033_p1, RrC24034_p1, RrC2403_p1, RrC2403_p3, RrC24059_p1, RrC24061_p1, RrC24070_p1, RrC24084_p1, RrC2409_p4, RrC240_p3, RrC24124_p1,
RrC24128_p1, RrC2412_p3, RrC2412_p4, RrC2413_p1, RrC2413_p3, RrC2413_p4, RrC2416_p1, RrC2417_p5, RrC2418_p3, RrC2420_p1, RrC24234_p1, RrC2423_p1, RrC2423_p2, RrC2426_p1, RrC24288_p1, RrC24298_p1, RrC2430_p2, RrC2432_p1, RrC2432_p3, RrC24333_p1, RrC2433_p3, RrC24347_p1, RrC24357_p1, RrC24360_p1, RrC2438_p2,
RrC24395_p1, RrC243_p1, RrC2440_p2, RrC24434_p1, RrC2447_p1, RrC24489_p1, RrC24497_p1, RrC244_p2, RrC244_p4, RrC2451_p6, RrC24521_p1, RrC2453_p3, RrC24569_p1, RrC2456_p3, RrC2458_p3, RrC2458_p6, RrC2459_p1, RrC245_p5, RrC2460_p2, RrC2461_p3, RrC2461_p4, RrC24674_p1, RrC2467_p2, RrC24686_p1, RrC24691_p1,
RrC246_p2, RrC246_p4, RrC246_p5, RrC24707_p1, RrC2470_p4, RrC24713_p1, RrC2471_p5, RrC2471_p6, RrC24723_p1, RrC2473_p3, RrC24742_p1, RrC24749_p1, RrC24751_p1, RrC2477_p4, RrC2479_p2, RrC2480_p2, RrC2481_p3, RrC24825_p1, RrC2482_p3, RrC2482_p4, RrC24836_p1, RrC2484_p1, RrC2486_p1, RrC24878_p1, RrC24893_p1,
RrC2492_p1, RrC2494_p4, RrC2495_p2, RrC24974_p1, RrC249_p2, RrC249_p4, RrC249_p6, RrC249_p9, RrC24_p2, RrC24_p3, RrC24_p5, RrC2500_p1, RrC25018_p1, RrC2501_p6, RrC2502_p1, RrC2503_p1, RrC2504_p2, RrC25068_p1, RrC2506_p1, RrC2506_p6, RrC25081_p1, RrC25093_p2, RrC250_p3, RrC250_p4, RrC250_p6,
RrC25116_p1, RrC2511_p2, RrC2512_p1, RrC251_p2, RrC25204_p1, RrC2520_p3, RrC25227_p1, RrC25231_p1, RrC2524_p1, RrC25265_p1, RrC2526_p4, RrC25334_p1, RrC25336_p1, RrC25345_p2, RrC25365_p1, RrC2536_p2, RrC2537_p4, RrC2538_p2, RrC2539_p1, RrC2539_p3, RrC2539_p4, RrC2539_p5, RrC253_p1, RrC2542_p3, RrC2544_p2,
RrC2545_p3, RrC2546_p4, RrC2548_p2, RrC2548_p3, RrC254_p3, RrC2550_p2, RrC25516_p1, RrC25521_p1, RrC2552_p3, RrC25533_p1, RrC25533_p2, RrC25550_p1, RrC25567_p1, RrC2556_p1, RrC2556_p2, RrC25591_p1, RrC25592_p1, RrC25594_p1, RrC25596_p1, RrC255_p5, RrC25625_p1, RrC2562_p2, RrC25633_p1, RrC2564_p1, RrC25659_p1,
RrC2566_p3, RrC2569_p3, RrC256_p2, RrC25730_p1, RrC25768_p1, RrC2576_p1, RrC2576_p4, RrC2576_p5, RrC2577_p4, RrC25792_p1, RrC2579_p2, RrC257_p1, RrC257_p10, RrC257_p4, RrC257_p5, RrC257_p8, RrC2581_p1, RrC2582_p2, RrC2584_p2, RrC2589_p2, RrC2589_p4, RrC25908_p1, RrC2591_p1, RrC2591_p2, RrC25927_p1,
RrC2592_p1, RrC2592_p4, RrC25931_p1, RrC2593_p3, RrC25956_p1, RrC2595_p2, RrC25963_p1, RrC25994_p2, RrC259_p4, RrC25_p1, RrC25_p4, RrC25_p5, RrC2600_p2, RrC2600_p6, RrC2603_p3, RrC2604_p2, RrC2604_p3, RrC26051_p1, RrC2608_p2, RrC26091_p1, RrC26108_p1, RrC2612_p5, RrC26138_p1, RrC2613_p1, RrC2613_p6,
RrC2615_p1, RrC2619_p1, RrC261_p4, RrC261_p7, RrC26209_p1, RrC2620_p1, RrC2620_p3, RrC2622_p2, RrC2625_p5, RrC26279_p1, RrC26286_p1, RrC2628_p3, RrC26309_p1, RrC2630_p2, RrC2630_p3, RrC26324_p1, RrC2632_p1, RrC2632_p2, RrC2632_p3, RrC26332_p1, RrC26344_p1, RrC26352_p1, RrC26357_p1, RrC26360_p1, RrC26376_p1,
RrC2640_p2, RrC2642_p2, RrC2643_p4, RrC2644_p2, RrC2645_p1, RrC26466_p1, RrC2646_p1, RrC2647_p2, RrC2647_p3, RrC26483_p1, RrC2649_p1, RrC2650_p5, RrC26516_p1, RrC2651_p1, RrC2652_p1, RrC26591_p1, RrC265_p1, RrC26613_p1, RrC2663_p5, RrC26641_p1, RrC2664_p1, RrC26685_p2, RrC2668_p2, RrC2668_p3, RrC2669_p3,
RrC266_p2, RrC266_p3, RrC2671_p4, RrC2673_p1, RrC2673_p2, RrC26765_p1, RrC2679_p2, RrC2685_p1, RrC26860_p1, RrC2686_p1, RrC26883_p1, RrC2688_p1, RrC26897_p1, RrC2689_p2, RrC26904_p1, RrC2691_p2, RrC2694_p2, RrC2695_p2, RrC2696_p2, RrC2697_p3, RrC2697_p6, RrC269_p1, RrC26_p7, RrC27015_p1, RrC27015_p2,
RrC2704_p1, RrC2705_p2, RrC2706_p1, RrC27070_p1, RrC2707_p1, RrC270_p3, RrC27113_p1, RrC2712_p1, RrC2712_p4, RrC2712_p5, RrC2712_p6, RrC2713_p5, RrC2713_p6, RrC2715_p2, RrC2716_p1, RrC2717_p1, RrC271_p2, RrC27209_p1, RrC27218_p1, RrC2723_p2, RrC2727_p1, RrC2727_p2, RrC27289_p1, RrC2729_p2, RrC2729_p3,
RrC272_p1, RrC272_p10, RrC272_p2, RrC272_p6, RrC272_p7, RrC27312_p1, RrC2731_p1, RrC27323_p1, RrC27342_p1, RrC27369_p1, RrC2738_p1, RrC273_p4, RrC27440_p1, RrC27441_p1, RrC27443_p1, RrC27448_p1, RrC2744_p1, RrC2744_p2, RrC2746_p2, RrC2749_p1, RrC2750_p2, RrC2751_p1, RrC2751_p4, RrC27524_p1, RrC2755_p2,
RrC2755_p3, RrC27577_p1, RrC275_p1, RrC27608_p1, RrC2762_p2, RrC27638_p1, RrC2763_p1, RrC2763_p2, RrC27658_p1, RrC27671_p2, RrC276_p3, RrC2770_p2, RrC27713_p1, RrC27727_p1, RrC27730_p1, RrC27732_p1, RrC2773_p1, RrC2773_p3, RrC27748_p1, RrC2776_p1, RrC2777_p1, RrC2779_p1, RrC2779_p2, RrC27801_p1, RrC2782_p2,
RrC2783_p2, RrC27845_p1, RrC27845_p2, RrC2785_p1, RrC2786_p1, RrC2786_p3, RrC2788_p4, RrC2790_p3, RrC2793_p1, RrC2793_p2, RrC27941_p1, RrC27963_p1, RrC2797_p5, RrC279_p5, RrC279_p6, RrC2800_p2, RrC28020_p1, RrC2803_p1, RrC28046_p1, RrC28068_p1, RrC2808_p3, RrC28152_p1, RrC28167_p1, RrC28179_p1, RrC2818_p2,
RrC281_p2, RrC281_p6, RrC281_p8, RrC281_p9, RrC28226_p1, RrC2823_p4, RrC2828_p3, RrC2829_p2, RrC2829_p3, RrC2832_p1, RrC2832_p2, RrC2832_p3, RrC28388_p1, RrC283_p10, RrC283_p7, RrC283_p8, RrC283_p9, RrC2842_p1, RrC28434_p1, RrC2843_p2, RrC28472_p1, RrC2848_p2, RrC2848_p3, RrC2848_p4, RrC2849_p2,
RrC284_p3, RrC284_p7, RrC28507_p1, RrC28543_p1, RrC2856_p5, RrC28584_p1, RrC2858_p2, RrC2859_p2, RrC28604_p1, RrC2862_p2, RrC2864_p1, RrC2864_p2, RrC28669_p1, RrC2866_p3, RrC28672_p1, RrC2869_p1, RrC286_p8, RrC286_p9, RrC2870_p1, RrC2871_p1, RrC2871_p2, RrC2872_p3, RrC28733_p1, RrC28757_p2, RrC2875_p2,
RrC28768_p1, RrC2877_p1, RrC2879_p4, RrC2883_p2, RrC28848_p1, RrC28861_p1, RrC2887_p2, RrC288_p9, RrC2893_p3, RrC28968_p1, RrC28968_p2, RrC2896_p1, RrC28988_p1, RrC28999_p1, RrC2899_p3, RrC2899_p4, RrC289_p2, RrC289_p6, RrC289_p7, RrC28_p11, RrC28_p4, RrC29018_p1, RrC2901_p4, RrC2903_p1, RrC2904_p1,
RrC2906_p3, RrC2906_p4, RrC29074_p1, RrC2907_p1, RrC290_p7, RrC2912_p1, RrC2912_p5, RrC29140_p1, RrC2914_p1, RrC2914_p3, RrC29151_p1, RrC2915_p1, RrC29161_p1, RrC29163_p1, RrC29168_p1, RrC291_p2, RrC291_p4, RrC2920_p1, RrC29242_p1, RrC2924_p3, RrC2926_p1, RrC29285_p1, RrC2928_p3, RrC292_p10, RrC292_p5,
RrC292_p8, RrC2930_p4, RrC29351_p1, RrC2935_p3, RrC2935_p4, RrC29360_p1, RrC2937_p4, RrC29391_p1, RrC2939_p2, RrC2942_p2, RrC29448_p1, RrC2944_p1, RrC2944_p2, RrC2944_p3, RrC2944_p4, RrC2945_p2, RrC2945_p3, RrC2946_p1, RrC2946_p3, RrC29499_p1, RrC2949_p2, RrC294_p1, RrC294_p7, RrC29508_p1, RrC2950_p5,
RrC29517_p1, RrC2952_p1, RrC29548_p1, RrC2954_p1, RrC2954_p3, RrC29559_p1, RrC2956_p2, RrC2959_p3, RrC295_p5, RrC295_p7, RrC295_p8, RrC295_p9, RrC29602_p1, RrC2962_p1, RrC29633_p1, RrC2963_p3, RrC2964_p2, RrC2964_p3, RrC2965_p2, RrC296_p4, RrC2970_p1, RrC2971_p4, RrC2973_p4, RrC2976_p2, RrC2978_p1,
RrC2979_p2, RrC29837_p1, RrC2983_p1, RrC2984_p1, RrC29894_p1, RrC2989_p1, RrC298_p4, RrC2991_p3, RrC29922_p1, RrC2993_p2, RrC2997_p1, RrC29997_p1, RrC29_p1, RrC29_p10, RrC29_p11, RrC29_p2, RrC2_p12, RrC3001_p1, RrC30030_p1, RrC3008_p3, RrC30097_p1, RrC300_p6, RrC3011_p2, RrC3016_p2, RrC30204_p1,
RrC3020_p2, RrC3023_p2, RrC3024_p3, RrC3025_p1, RrC30275_p1, RrC302_p1, RrC302_p6, RrC302_p7, RrC30304_p1, RrC30347_p1, RrC3037_p1, RrC30397_p1, RrC303_p6, RrC30411_p1, RrC3042_p4, RrC3044_p1, RrC30486_p1, RrC3049_p2, RrC304_p3, RrC304_p4, RrC3052_p2, RrC30533_p1, RrC3054_p1, RrC3056_p1, RrC3058_p1,
RrC305_p2, RrC305_p6, RrC30610_p1, RrC3061_p6, RrC30624_p1, RrC3062_p2, RrC30642_p1, RrC3066_p4, RrC3067_p2, RrC306_p7, RrC30704_p1, RrC3070_p2, RrC3072_p1, RrC3073_p1, RrC3073_p2, RrC30751_p1, RrC3077_p3, RrC307_p1, RrC307_p12, RrC307_p8, RrC307_p9, RrC30817_p1, RrC3083_p3, RrC3084_p1, RrC3086_p2,
RrC30885_p1, RrC30886_p1, RrC3088_p2, RrC30895_p1, RrC308_p3, RrC308_p6, RrC308_p7, RrC3093_p2, RrC30951_p1, RrC3096_p1, RrC3097_p2, RrC3097_p3, RrC309_p5, RrC30_p7, RrC31026_p1, RrC3105_p3, RrC3106_p1, RrC3109_p1, RrC310_p10, RrC310_p3, RrC310_p9, RrC31125_p1, RrC31130_p1, RrC3114_p3, RrC3114_p4,
RrC31159_p1, RrC3115_p1, RrC3117_p1, RrC3118_p1, RrC3118_p2, RrC31193_p1, RrC31197_p1, RrC311_p4, RrC31273_p1, RrC31282_p1, RrC312_p4, RrC31307_p1, RrC3134_p3, RrC31353_p1, RrC3135_p3, RrC31360_p1, RrC313_p10, RrC313_p11, RrC313_p12, RrC31404_p1, RrC31404_p2, RrC3141_p1, RrC3142_p3, RrC3142_p4, RrC3144_p4,
RrC3145_p1, RrC3147_p4, RrC314_p10, RrC314_p2, RrC3152_p3, RrC3153_p3, RrC3153_p5, RrC3153_p6, RrC3156_p1, RrC315_p5, RrC315_p8, RrC3162_p1, RrC3163_p1, RrC3165_p2, RrC3169_p1, RrC3169_p2, RrC316_p3, RrC3171_p2, RrC3173_p3, RrC3176_p1, RrC3177_p2, RrC3177_p3, RrC3177_p4, RrC3178_p2, RrC3181_p2,
RrC3183_p1, RrC31865_p1, RrC318_p3, RrC31916_p1, RrC3191_p1, RrC31936_p1, RrC3195_p1, RrC3195_p2, RrC31966_p1, RrC3196_p1, RrC3197_p1, RrC3198_p2, RrC319_p3, RrC31_p1, RrC31_p6, RrC3200_p1, RrC3203_p2, RrC32069_p1, RrC3208_p1, RrC320_p4, RrC3210_p2, RrC3217_p1, RrC3217_p2, RrC3219_p1, RrC321_p2,
RrC321_p4, RrC321_p6, RrC32200_p1, RrC3222_p3, RrC32257_p1, RrC3225_p1, RrC3225_p2, RrC3228_p2, RrC322_p4, RrC32308_p1, RrC3230_p1, RrC32318_p1, RrC32331_p1, RrC3237_p1, RrC3238_p4, RrC323_p5, RrC3242_p2, RrC32435_p1, RrC32441_p1, RrC3247_p3, RrC3249_p2, RrC324_p7, RrC3250_p1, RrC3253_p3, RrC3253_p4,
RrC3253_p5, RrC3254_p1, RrC32587_p1, RrC3258_p2, RrC32599_p1, RrC3259_p2, RrC325_p10, RrC325_p4, RrC32606_p1, RrC3270_p2, RrC3273_p3, RrC3273_p4, RrC32744_p1, RrC3275_p2, RrC3277_p1, RrC3279_p2, RrC3279_p3, RrC3281_p2, RrC3283_p1, RrC3284_p5, RrC3288_p3, RrC3289_p2, RrC328_p3, RrC328_p8, RrC3291_p2,
RrC3292_p1, RrC3296_p1, RrC3297_p2, RrC329_p4, RrC32_p8, RrC32_p9, RrC33064_p1, RrC3308_p2, RrC3309_p2, RrC330_p4, RrC330_p7, RrC3312_p1, RrC3312_p2, RrC33142_p1, RrC33157_p1, RrC3316_p2, RrC3316_p3, RrC33177_p1, RrC331_p1, RrC331_p5, RrC33203_p1, RrC3323_p3, RrC33273_p1, RrC3328_p1, RrC3328_p4,
RrC332_p1, RrC332_p5, RrC3333_p3, RrC3335_p2, RrC33366_p1, RrC3337_p1, RrC3338_p2, RrC3338_p3, RrC3341_p4, RrC3343_p1, RrC3343_p3, RrC3346_p2, RrC3347_p3, RrC334_p5, RrC33500_p1, RrC3351_p1, RrC3351_p2, RrC3351_p3, RrC3351_p4, RrC3352_p1, RrC33539_p1, RrC33557_p1, RrC3356_p2, RrC3356_p3, RrC33594_p1,
RrC3359_p1, RrC33619_p1, RrC3361_p1, RrC3361_p3, RrC3362_p4, RrC33670_p1, RrC33718_p1, RrC3372_p1, RrC3376_p2, RrC3379_p2, RrC337_p3, RrC3386_p1, RrC3388_p1, RrC3389_p2, RrC338_p1, RrC3391_p4, RrC3393_p2, RrC3393_p4, RrC33943_p1, RrC3395_p1, RrC33973_p1, RrC33983_p1, RrC3398_p3, RrC33998_p1, RrC339_p7,
RrC339_p9, RrC33_p4, RrC33_p9, RrC3400_p1, RrC3402_p3, RrC3404_p2, RrC34053_p1, RrC34066_p1, RrC3406_p2, RrC340_p1, RrC340_p10, RrC340_p9, RrC34107_p1, RrC3413_p1, RrC3413_p2, RrC3414_p1, RrC3418_p1, RrC341_p2, RrC34245_p1, RrC3428_p2, RrC3429_p1, RrC342_p4, RrC342_p7, RrC342_p8, RrC34301_p1,
RrC34307_p1, RrC3430_p1, RrC34315_p1, RrC34322_p1, RrC3435_p2, RrC3439_p1, RrC3441_p2, RrC3441_p4, RrC3448_p2, RrC3449_p3, RrC344_p5, RrC344_p7, RrC344_p8, RrC3450_p2, RrC3451_p1, RrC3454_p4, RrC34573_p1, RrC3458_p1, RrC3458_p2, RrC345_p1, RrC345_p10, RrC345_p12, RrC345_p2, RrC3460_p2, RrC34630_p1,
RrC3464_p1, RrC3467_p1, RrC3474_p1, RrC3475_p4, RrC3475_p5, RrC347_p3, RrC34807_p1, RrC34824_p1, RrC3487_p2, RrC34881_p1, RrC3488_p3, RrC348_p5, RrC348_p6, RrC34925_p1, RrC3492_p3, RrC34947_p1, RrC34956_p1, RrC3499_p2, RrC349_p2, RrC349_p5, RrC34_p2, RrC34_p3, RrC3500_p2, RrC3501_p1, RrC3505_p3,
RrC3505_p5, RrC3507_p4, RrC3508_p2, RrC350_p2, RrC350_p8, RrC350_p9, RrC3512_p2, RrC3513_p1, RrC3513_p2, RrC3515_p3, RrC3516_p3, RrC3518_p2, RrC3519_p1, RrC3519_p2, RrC35235_p1, RrC35266_p1, RrC3530_p2, RrC3531_p1, RrC3532_p1, RrC35334_p1, RrC3533_p1, RrC3534_p1, RrC3534_p2, RrC35366_p1, RrC35368_p1,
RrC353_p10, RrC353_p3, RrC353_p6, RrC353_p7, RrC353_p9, RrC3541_p1, RrC35437_p1, RrC35441_p1, RrC3545_p3, RrC3548_p1, RrC354_p3, RrC3550_p1, RrC3551_p1, RrC3552_p1, RrC35538_p1, RrC35568_p1, RrC3559_p3, RrC355_p4, RrC35616_p1, RrC3561_p1, RrC3561_p4, RrC35638_p1, RrC3564_p1, RrC3567_p2, RrC3567_p3,
RrC35682_p1, RrC3568_p3, RrC356_p2, RrC356_p4, RrC356_p5, RrC35724_p1, RrC3575_p1, RrC3579_p2, RrC357_p1, RrC357_p2, RrC357_p8, RrC3581_p3, RrC3583_p1, RrC358_p1, RrC358_p4, RrC358_p5, RrC3590_p2, RrC35957_p1, RrC359_p4, RrC359_p5, RrC3601_p1, RrC3605_p2, RrC3605_p3, RrC3607_p1, RrC360_p1,
RrC360_p6, RrC360_p7, RrC3615_p1, RrC3616_p4, RrC36215_p1, RrC3629_p1, RrC3629_p3, RrC3631_p2, RrC3633_p1, RrC3636_p2, RrC36386_p1, RrC363_p3, RrC363_p4, RrC3640_p1, RrC3640_p2, RrC3640_p3, RrC3640_p4, RrC36415_p1, RrC3646_p2, RrC364_p1, RrC364_p2, RrC364_p3, RrC364_p4, RrC3651_p1, RrC3657_p2,
RrC3657_p3, RrC365_p1, RrC365_p3, RrC365_p6, RrC365_p7, RrC3666_p1, RrC3666_p4, RrC36677_p1, RrC36687_p1, RrC3668_p3, RrC3668_p4, RrC36720_p1, RrC3672_p4, RrC36735_p1, RrC3674_p2, RrC3674_p3, RrC3679_p3, RrC367_p1, RrC367_p2, RrC367_p5, RrC3682_p4, RrC3686_p1, RrC3686_p2, RrC3689_p1, RrC368_p2,
RrC3690_p2, RrC3693_p1, RrC3696_p2, RrC36979_p1, RrC36986_p1, RrC36998_p1, RrC36_p11, RrC36_p2, RrC37006_p1, RrC3702_p1, RrC3704_p3, RrC370_p2, RrC370_p3, RrC3715_p4, RrC3718_p1, RrC3718_p3, RrC371_p1, RrC3720_p2, RrC3722_p2, RrC3723_p2, RrC3725_p1, RrC372_p7, RrC3730_p1, RrC3731_p2, RrC3733_p1,
RrC3733_p2, RrC3739_p3, RrC373_p1, RrC373_p4, RrC3742_p3, RrC3743_p1, RrC3747_p1, RrC3750_p4, RrC37525_p1, RrC3755_p2, RrC3755_p3, RrC3758_p2, RrC375_p4, RrC3760_p1, RrC3761_p1, RrC37625_p1, RrC3766_p2, RrC376_p4, RrC376_p9, RrC3770_p1, RrC3771_p1, RrC3771_p2, RrC3773_p4, RrC3775_p2, RrC3775_p3,
RrC377_p1, RrC377_p10, RrC377_p4, RrC377_p6, RrC377_p7, RrC377_p9, RrC3785_p2, RrC378_p8, RrC3790_p2, RrC37965_p1, RrC37967_p1, RrC3796_p1, RrC3796_p4, RrC3797_p1, RrC3799_p2, RrC37_p8, RrC37_p9, RrC3804_p5, RrC3806_p2, RrC38086_p1, RrC3809_p3, RrC3809_p4, RrC380_p10, RrC380_p14, RrC380_p9,
RrC3810_p2, RrC3811_p3, RrC3816_p3, RrC38182_p1, RrC38184_p1, RrC38188_p1, RrC3821_p2, RrC3822_p1, RrC3825_p2, RrC3826_p1, RrC382_p8, RrC3831_p3, RrC3832_p2, RrC3834_p1, RrC3834_p4, RrC38436_p1, RrC3846_p1, RrC3846_p2, RrC3847_p3, RrC384_p6, RrC3851_p2, RrC38523_p1, RrC38530_p1, RrC38572_p1, RrC3859_p1,
RrC385_p5, RrC385_p9, RrC3861_p4, RrC3865_p1, RrC3866_p1, RrC386_p4, RrC38714_p1, RrC38716_p1, RrC3872_p2, RrC3875_p2, RrC38805_p1, RrC3887_p1, RrC388_p1, RrC3891_p1, RrC3898_p2, RrC389_p2, RrC38_p10, RrC38_p11, RrC38_p14, RrC38_p15, RrC38_p4, RrC3906_p3, RrC390_p6, RrC390_p8, RrC3910_p2,
RrC3911_p1, RrC3912_p4, RrC3913_p1, RrC3913_p2, RrC3914_p1, RrC3919_p2, RrC391_p4, RrC3923_p1, RrC3923_p4, RrC39240_p1, RrC3924_p1, RrC3926_p1, RrC392_p3, RrC392_p5, RrC392_p7, RrC3933_p2, RrC3933_p5, RrC3936_p6, RrC3939_p1, RrC393_p3, RrC393_p6, RrC3942_p2, RrC3943_p2, RrC3945_p3, RrC3945_p4,
RrC3946_p2, RrC3946_p5, RrC394_p7, RrC3952_p3, RrC3955_p3, RrC3956_p3, RrC3958_p3, RrC395_p2, RrC3960_p1, RrC3962_p2, RrC3962_p5, RrC3967_p1, RrC396_p11, RrC396_p4, RrC396_p5, RrC3973_p1, RrC39795_p1, RrC3979_p2, RrC397_p4, RrC397_p5, RrC397_p6, RrC3984_p1, RrC3986_p1, RrC3988_p1, RrC398_p2,
RrC3994_p2, RrC3995_p4, RrC3996_p1, RrC3997_p3, RrC3998_p3, RrC39_p11, RrC39_p3, RrC39_p5, RrC3_p14, RrC3_p4, RrC4000_p1, RrC40016_p1, RrC40018_p1, RrC4001_p2, RrC4003_p1, RrC4004_p2, RrC40097_p1, RrC40144_p1, RrC40156_p1, RrC40181_p1, RrC4018_p2, RrC401_p2, RrC401_p7, RrC4022_p1, RrC4022_p2,
RrC4024_p2, RrC4025_p1, RrC4025_p2, RrC4027_p3, RrC4028_p2, RrC4029_p1, RrC4029_p4, RrC402_p3, RrC4030_p4, RrC4032_p1, RrC4037_p2, RrC4039_p3, RrC403_p4, RrC4040_p2, RrC4044_p2, RrC404_p4, RrC40523_p1, RrC405_p1, RrC405_p6, RrC4063_p2, RrC40645_p1, RrC4065_p1, RrC4069_p2, RrC406_p2, RrC406_p4,
RrC4070_p3, RrC4073_p1, RrC4086_p1, RrC4090_p3, RrC4091_p3, RrC4092_p1, RrC4093_p2, RrC40946_p1, RrC4096_p3, RrC4097_p1, RrC40987_p1, RrC409_p2, RrC40_p10, RrC40_p3, RrC40_p9, RrC41017_p1, RrC4102_p2, RrC4102_p4, RrC4103_p1, RrC4106_p2, RrC4109_p2, RrC41145_p1, RrC41192_p1, RrC4119_p2, RrC411_p3,
RrC411_p4, RrC4122_p3, RrC41278_p1, RrC4130_p2, RrC4131_p2, RrC4132_p2, RrC4137_p1, RrC4137_p2, RrC4138_p1, RrC413_p9, RrC4140_p1, RrC4143_p3, RrC4146_p1, RrC414_p9, RrC4151_p4, RrC4157_p3, RrC415_p2, RrC415_p4, RrC415_p5, RrC416_p6, RrC416_p8, RrC4175_p1, RrC4177_p2, RrC4178_p3, RrC417_p2,
RrC417_p3, RrC417_p4, RrC417_p7, RrC4182_p1, RrC41836_p1, RrC4188_p1, RrC4188_p2, RrC418_p1, RrC418_p2, RrC418_p4, RrC418_p6, RrC418_p8, RrC41910_p1, RrC4193_p1, RrC4193_p3, RrC4194_p1, RrC4195_p4, RrC4195_p5, RrC4195_p6, RrC4198_p2, RrC41997_p1, RrC4199_p2, RrC4199_p3, RrC419_p4, RrC41_p5,
RrC4206_p3, RrC4210_p1, RrC4217_p1, RrC421_p12, RrC421_p8, RrC421_p9, RrC4222_p1, RrC4222_p3, RrC4223_p3, RrC42246_p1, RrC4225_p1, RrC4229_p3, RrC4235_p1, RrC4239_p3, RrC4242_p3, RrC4243_p2, RrC4253_p1, RrC4255_p1, RrC42588_p1, RrC425_p10, RrC425_p6, RrC4261_p1, RrC4264_p1, RrC4267_p1, RrC426_p8,
RrC4270_p3, RrC4270_p5, RrC4270_p6, RrC4279_p2, RrC4279_p3, RrC427_p3, RrC427_p5, RrC4283_p1, RrC4286_p1, RrC4286_p2, RrC42878_p1, RrC4289_p2, RrC4289_p4, RrC428_p3, RrC428_p6, RrC4295_p1, RrC4295_p3, RrC42966_p1, RrC42_p2, RrC42_p4, RrC42_p5, RrC42_p8, RrC4301_p2, RrC43025_p1, RrC4302_p3,
RrC4304_p3, RrC4304_p4, RrC4306_p1, RrC4309_p1, RrC4309_p2, RrC430_p4, RrC430_p6, RrC4317_p2, RrC4318_p2, RrC431_p4, RrC431_p5, RrC4322_p2, RrC4325_p2, RrC432_p5, RrC4332_p3, RrC4336_p1, RrC433_p2, RrC433_p3, RrC43440_p1, RrC4346_p1, RrC4346_p3, RrC434_p5, RrC434_p6, RrC4350_p2, RrC4353_p1,
RrC4354_p1, RrC4356_p1, RrC4356_p4, RrC4356_p5, RrC435_p5, RrC435_p9, RrC4360_p2, RrC4365_p1, RrC4367_p1, RrC4370_p1, RrC4371_p1, RrC4378_p1, RrC4380_p2, RrC43812_p1, RrC4382_p1, RrC4382_p5, RrC438_p5, RrC438_p6, RrC4393_p3, RrC4393_p4, RrC4395_p1, RrC4395_p3, RrC4397_p1, RrC439_p5, RrC4400_p1,
RrC4408_p2, RrC4409_p2, RrC440_p3, RrC4410_p2, RrC4411_p2, RrC4414_p2, RrC4414_p3, RrC4416_p4, RrC4421_p2, RrC4422_p1, RrC4424_p2, RrC4426_p1, RrC4428_p1, RrC4433_p1, RrC4433_p3, RrC44348_p1, RrC4436_p1, RrC4439_p2, RrC4441_p3, RrC4443_p1, RrC4447_p2, RrC444_p1, RrC444_p3, RrC4456_p1, RrC4457_p1,
RrC4462_p3, RrC4463_p2, RrC4467_p2, RrC4468_p2, RrC4468_p3, RrC4469_p1, RrC4470_p6, RrC4471_p2, RrC4471_p3, RrC4474_p2, RrC4474_p3, RrC4478_p2, RrC447_p3, RrC4480_p1, RrC4480_p3, RrC4482_p1, RrC4486_p2, RrC4488_p1, RrC4491_p1, RrC4497_p1, RrC4497_p2, RrC4498_p1, RrC44_p12, RrC44_p9, RrC4501_p1

Regulon: RrC7896_p1 targets
